Organism: Salix purpurea
Source: PlantRegMap
Method: promoter scan with the factor's binding motif, no further support

Genes with the motif in their promoter (182):
SapurV1A.0001s0400, SapurV1A.0002s0900, SapurV1A.0004s1140, SapurV1A.0005s0900, SapurV1A.0006s0210, SapurV1A.0006s0640, SapurV1A.0006s0710, SapurV1A.0006s0910, SapurV1A.0007s0910, SapurV1A.0009s0180, SapurV1A.0010s0870, SapurV1A.0012s0430, SapurV1A.0013s0310, SapurV1A.0016s1110, SapurV1A.0019s0590, SapurV1A.0019s0640, SapurV1A.0022s0230, SapurV1A.0024s0160, SapurV1A.0024s0340, SapurV1A.0026s0390, SapurV1A.0027s0500, SapurV1A.0027s0830, SapurV1A.0030s0020, SapurV1A.0030s0300, SapurV1A.0031s0430,
SapurV1A.0032s0470, SapurV1A.0033s0240, SapurV1A.0034s0060, SapurV1A.0036s0130, SapurV1A.0040s0320, SapurV1A.0041s0050, SapurV1A.0043s0030, SapurV1A.0048s0650, SapurV1A.0051s0710, SapurV1A.0053s0080, SapurV1A.0056s0270, SapurV1A.0062s0220, SapurV1A.0063s0570, SapurV1A.0064s0140, SapurV1A.0070s0410, SapurV1A.0072s0580, SapurV1A.0077s0260, SapurV1A.0079s0150, SapurV1A.0091s0020, SapurV1A.0092s0410, SapurV1A.0094s0070, SapurV1A.0095s0030, SapurV1A.0097s0140, SapurV1A.0101s0400, SapurV1A.0102s0160,
SapurV1A.0102s0250, SapurV1A.0107s0370, SapurV1A.0108s0110, SapurV1A.0114s0440, SapurV1A.0138s0010, SapurV1A.0142s0210, SapurV1A.0162s0450, SapurV1A.0163s0500, SapurV1A.0165s0010, SapurV1A.0166s0350, SapurV1A.0169s0260, SapurV1A.0170s0080, SapurV1A.0182s0280, SapurV1A.0183s0250, SapurV1A.0186s0380, SapurV1A.0192s0200, SapurV1A.0193s0170, SapurV1A.0200s0030, SapurV1A.0201s0240, SapurV1A.0211s0140, SapurV1A.0214s0020, SapurV1A.0220s0360, SapurV1A.0230s0260, SapurV1A.0230s0270, SapurV1A.0238s0050,
SapurV1A.0239s0160, SapurV1A.0248s0220, SapurV1A.0251s0230, SapurV1A.0261s0320, SapurV1A.0263s0200, SapurV1A.0263s0370, SapurV1A.0266s0340, SapurV1A.0269s0090, SapurV1A.0269s0150, SapurV1A.0293s0150, SapurV1A.0321s0340, SapurV1A.0321s0350, SapurV1A.0321s0360, SapurV1A.0330s0120, SapurV1A.0331s0040, SapurV1A.0344s0060, SapurV1A.0345s0170, SapurV1A.0380s0100, SapurV1A.0384s0050, SapurV1A.0384s0110, SapurV1A.0395s0010, SapurV1A.0402s0020, SapurV1A.0404s0040, SapurV1A.0420s0260, SapurV1A.0447s0020,
SapurV1A.0474s0080, SapurV1A.0478s0170, SapurV1A.0494s0030, SapurV1A.0500s0040, SapurV1A.0508s0240, SapurV1A.0530s0040, SapurV1A.0539s0180, SapurV1A.0542s0150, SapurV1A.0549s0060, SapurV1A.0550s0210, SapurV1A.0607s0260, SapurV1A.0620s0030, SapurV1A.0635s0180, SapurV1A.0651s0040, SapurV1A.0676s0120, SapurV1A.0693s0150, SapurV1A.0708s0080, SapurV1A.0709s0010, SapurV1A.0717s0130, SapurV1A.0719s0050, SapurV1A.0720s0130, SapurV1A.0720s0140, SapurV1A.0729s0250, SapurV1A.0742s0140, SapurV1A.0749s0060,
SapurV1A.0760s0080, SapurV1A.0788s0210, SapurV1A.0860s0100, SapurV1A.0872s0030, SapurV1A.0878s0200, SapurV1A.0931s0060, SapurV1A.0945s0030, SapurV1A.0971s0030, SapurV1A.1028s0030, SapurV1A.1079s0070, SapurV1A.1081s0030, SapurV1A.1098s0120, SapurV1A.1099s0040, SapurV1A.1113s0030, SapurV1A.1113s0070, SapurV1A.1121s0060, SapurV1A.1141s0070, SapurV1A.1170s0060, SapurV1A.1174s0020, SapurV1A.1242s0060, SapurV1A.1278s0010, SapurV1A.1300s0090, SapurV1A.1326s0030, SapurV1A.1355s0070, SapurV1A.1404s0010,
SapurV1A.1446s0010, SapurV1A.1470s0010, SapurV1A.1500s0040, SapurV1A.1565s0060, SapurV1A.1673s0010, SapurV1A.1680s0010, SapurV1A.1868s0010, SapurV1A.1882s0020, SapurV1A.1980s0040, SapurV1A.1999s0020, SapurV1A.2009s0010, SapurV1A.2123s0020, SapurV1A.2272s0020, SapurV1A.2325s0020, SapurV1A.2325s0030, SapurV1A.2363s0010, SapurV1A.2398s0020, SapurV1A.2438s0010, SapurV1A.2716s0020, SapurV1A.3070s0010, SapurV1A.3083s0010, SapurV1A.3094s0010, SapurV1A.3143s0020, SapurV1A.3343s0020, SapurV1A.3432s0020,
SapurV1A.3510s0010, SapurV1A.3534s0010, SapurV1A.3635s0010, SapurV1A.3891s0020, SapurV1A.4382s0010, SapurV1A.4653s0010, SapurV1A.5625s0010

Regulon: SapurV1A.0554s0130 targets
